Clusters of the STRING functional association network
Organism: Citrobacter koseri ATCC BAA-895

Nucleotidase activity, and Adenosine deaminase activity: add, ushA, gsk, yjjG, CKO_RS15470
Mixed, incl. AMP salvage, and RelA/SpoT: cyaA, amn, adk, apt, mazG, relA, ppnN, cpdA
Mixed, incl. Nicotinate and nicotinamide metabolism, and Riboflavin metabolism: yigB, nadB, acpS, rodZ, folC, dedD, folX, CKO_RS02355, folE, folE2, ribA, pntB, pntA, folM, CKO_RS07155, nadE, CKO_RS07600, pncA, cobB, pncB, CKO_RS09585, pnuC, nadA, nadD, CKO_RS11645, panE, yajL, nusB, ribH, ribD, nrdR, acpH, phoA, nudC, coaA, sthA, folK, panB, panC, panD, nadC, folA, ribF, nadR, aphA, nadK, pncC, thyA, ribB, folB, folP, coaD, coaBC
Mixed, incl. Riboflavin metabolism, and Cellular modified amino acid biosynthetic process: yigB, acpS, folC, dedD, folX, folE, folE2, ribA, folM, CKO_RS07155, CKO_RS09585, CKO_RS11645, panE, yajL, nusB, ribH, ribD, nrdR, acpH, phoA, coaA, folK, panB, panC, panD, folA, ribF, aphA, thyA, ribB, folB, folP, coaD, coaBC
Riboflavin metabolism, and Tetrahydrofolate biosynthetic process: yigB, folC, dedD, folX, folE, folE2, ribA, folM, CKO_RS07155, CKO_RS09585, nusB, ribH, ribD, nrdR, phoA, folK, folA, ribF, aphA, thyA, ribB, folB, folP
Mixed, incl. Tetrahydrofolate biosynthetic process, and Dihydroneopterin aldolase: folC, dedD, folX, folE, folE2, folM, phoA, folK, folA, thyA, folB, folP
Tetrahydrofolate biosynthetic process, and Dihydroneopterin aldolase: folX, folE, folE2, phoA, folK, folB, folP
Dihydrofolate reductase activity, and dTTP biosynthetic process: folC, dedD, folM, folA, thyA
Riboflavin metabolism: yigB, ribA, CKO_RS07155, CKO_RS09585, nusB, ribH, ribD, nrdR, ribF, aphA, ribB
Riboflavin biosynthesis: ribA, CKO_RS07155, ribH, ribD, ribB
Pantothenate metabolic process, and Coenzyme A biosynthesis: acpS, CKO_RS11645, panE, yajL, acpH, coaA, panB, panC, panD, coaD, coaBC
Coenzyme A metabolic process, and 4-phosphopantetheinyl transferase superfamily: acpS, acpH, coaA, coaD, coaBC
Nicotinate and nicotinamide metabolism: nadB, pntB, pntA, nadE, pncA, cobB, pncB, pnuC, nadA, nadD, nudC, sthA, nadC, nadR, nadK
Nicotinamide nucleotide biosynthetic process: nadE, cobB, nadD, nadR, nadK
Pyridine nucleotide biosynthesis, and Nicotinamide riboside transport: nadB, pncA, pncB, pnuC, nadA, nadC
Mixed, incl. Nucleotide metabolism, and Regulation of pH: ndk, CKO_00266, CKO_00267, hisS, CKO_RS01225, bamB, CKO_RS01240, CKO_RS02675, CKO_RS04070, CKO_RS14350, yjjX, yfiH, CKO_04325, CKO_RS18455, CKO_RS18460, CKO_RS18465, yggU, CKO_RS18475, hemW
Mixed, incl. Nucleotide metabolism, and Regulation of pH: ndk, CKO_RS02675, CKO_RS04070, yjjX, yfiH, CKO_04325, CKO_RS18455, CKO_RS18460, CKO_RS18465, yggU, CKO_RS18475, hemW
Mixed, incl. HemN, C-terminal, and Type IV pilus-dependent motility: CKO_04325, CKO_RS18455, CKO_RS18460, CKO_RS18465, yggU, hemW
Mixed, incl. alanyl-tRNA aminoacylation, and Pyrrolo-quinoline quinone repeat: hisS, CKO_RS01225, bamB, CKO_RS01240, CKO_RS14350
Isoprenoid biosynthetic process, and Exodeoxyribonuclease VII complex: ispG, xseA, yfcE, yfcD, ispE, xseB, ispA, dxs, dxr, CKO_03272, coaE, zapD, ispH, CKO_03499, CKO_03500, ispF, ispD, idi, CKO_04590, CKO_05092, mutM
Isoprenoid biosynthetic process, and Exodeoxyribonuclease VII complex: ispG, xseA, yfcE, yfcD, ispE, xseB, ispA, dxs, dxr, ispH, CKO_03499, CKO_03500, ispF, ispD, idi, CKO_04590
Isoprene biosynthesis: ispG, ispE, ispA, dxs, dxr, ispH, ispF, ispD, idi, CKO_04590
Isopentenyl diphosphate metabolic process: ispG, ispE, ispH, ispF, ispD
Mixed, incl. MutM-like, N-terminal, and dephospho-CoA kinase activity: CKO_03272, coaE, zapD, CKO_05092, mutM
Mixed, incl. Queuosine metabolic process, and Deoxyribonucleotide biosynthetic process: yfaE, nrdB, nrdA, dcd, CKO_RS04065, azoR, CKO_RS07090, CKO_RS09560, queC, tgt, queA, qatC, nrdD, nrdG, queG, nrdH, nrdI, nrdE, nrdF, queD, queE, pyrG, queF, secB, grxC, CKO_RS21585, CKO_05069
Queuosine metabolic process, and Deoxyribose phosphate biosynthetic process: dcd, CKO_RS04065, queC, tgt, queA, qatC, nrdD, nrdG, queD, queE, pyrG, queF
Queuosine metabolic process: CKO_RS04065, queC, qatC, queD, queE, queF
Mixed, incl. Ribonucleoside-diphosphate reductase complex, and Glutaredoxin: yfaE, nrdB, nrdA, CKO_RS07090, CKO_RS09560, nrdH, nrdI, nrdE, nrdF, secB, grxC, CKO_RS21585, CKO_05069
Glutaredoxin, and Ribonucleoside-diphosphate reductase complex: CKO_RS09560, nrdH, nrdI, nrdE, nrdF
Mixed, incl. RNA methylation, and Telomere recombination: trmN, trmJ, CKO_00352, CKO_RS01575, CKO_RS01580, yfeX, mnmC, queH, CKO_01241, CKO_RS05345, CKO_RS05715, rnm, CKO_RS05785, CKO_RS06550, rnhB, thpR, sfsA, trmJ-2, rlmD, CKO_RS18495, trmB, mutY, CKO_RS18510, mltC, nupG, rsmI, lpoA, CKO_RS19370, diaA, dolP, CKO_RS20015, tsaC, CKO_RS20030, smg
Mixed, incl. RNA methylation, and Telomere recombination: trmN, trmJ, CKO_00352, CKO_RS01575, CKO_RS01580, yfeX, mnmC, queH, CKO_01241, CKO_RS05345, CKO_RS05715, rnm, CKO_RS05785, rnhB, trmJ-2, rlmD, rsmI, lpoA, CKO_RS19370, diaA, dolP, CKO_RS20015, tsaC, CKO_RS20030, smg
Mixed, incl. Telomere recombination, and Dimeric alpha-beta barrel: CKO_00352, CKO_RS01575, CKO_RS01580, yfeX, mnmC, CKO_RS05715, rnm, CKO_RS05785, rlmD, CKO_RS20015, tsaC, CKO_RS20030, smg
Mixed, incl. Telomere recombination, and DNA topoisomerase, type IA, zn finger: mnmC, CKO_RS05715, rnm, CKO_RS05785, CKO_RS20015, tsaC, CKO_RS20030, smg
Mixed, incl. TRAM domain, and Dimeric alpha-beta barrel: CKO_00352, CKO_RS01575, CKO_RS01580, yfeX, rlmD
Mixed, incl. RNA methyltransferase TrmJ/LasT, and GmhA/DiaA: trmN, trmJ, queH, CKO_01241, CKO_RS05345, rnhB, trmJ-2, rsmI, lpoA, CKO_RS19370, diaA, dolP
Mixed, incl. RNA methyltransferase TrmJ/LasT, and Epoxyqueuosine reductase activity: trmJ, queH, CKO_01241, CKO_RS05345, rnhB, trmJ-2
Mixed, incl. GmhA/DiaA, and rRNA 2-O-methylation: trmN, rsmI, lpoA, CKO_RS19370, diaA, dolP
Mixed, incl. Helix-hairpin-helix motif, and Putative methyltransferase: thpR, sfsA, CKO_RS18495, trmB, mutY, CKO_RS18510, mltC
Mixed, incl. DUS-like, FMN-binding domain, and Protein repair: dusA, galP, sprT, endA, rsmE, CKO_RS18445, yqgF, msrP, msrQ, CKO_04664, CKO_RS19895, panF, prmA, dusB, fis, yhdJ, CKO_RS19930
Mixed, incl. DUS-like, FMN-binding domain, and Protein repair: dusA, rsmE, msrP, msrQ, CKO_04664, CKO_RS19895, panF, prmA, dusB, fis, yhdJ, CKO_RS19930
